AGORA2 Helicobacter pylori 26695 1MET, a genome-scale metabolic model of Helicobacter pylori 26695 1MET: subsystems with one or two reactions
Reactions are grouped by the subsystem they have in other AGORA2 strains.

Benzoate degradation
1. 4-oxalocrotonate tautomerase, EC 5.3.2.6
   2-Hydroxymuconate <-> 4-Oxalocrotonate  (cytoplasm)
   Genes: Helicobacter_pylori_26695_1MET__.RAST.CDS.966

Nucleotide salvage pathway
1. Adenine Phosphoribosyltransferase, EC 2.4.2.7, 2.4.2.8
   Adenine + 5-Phospho-alpha-D-ribose 1-diphosphate -> AMP + Diphosphate  (cytoplasm)
   Genes: Helicobacter_pylori_26695_1MET__.RAST.CDS.605
2. Guanine Phosphoribosyltransferase, EC 2.4.2.22, 2.4.2.7, 2.4.2.8
   Guanine + 5-Phospho-alpha-D-ribose 1-diphosphate -> GMP + Diphosphate  (cytoplasm)
   Genes: Helicobacter_pylori_26695_1MET__.RAST.CDS.768

Beta-alanine metabolism
1. Aspartate 1-Decarboxylase, EC 4.1.1.11, 4.1.1.15
   L-aspartate + H+ -> beta-alanine + CO2  (cytoplasm)
   Genes: Helicobacter_pylori_26695_1MET__.RAST.CDS.33

Aminobenzoate degradation
1. Acylamide aminohydrolase, EC 3.5.1.4
   Benzamide + H2O -> benzoate + Ammonium  (cytoplasm)
   Genes: Helicobacter_pylori_26695_1MET__.RAST.CDS.322 or Helicobacter_pylori_26695_1MET__.RAST.CDS.307

Transport, extracellular
1. Benzamide diffusion extracellular to periplasm
   Benzamide [extracellular] <-> Benzamide [periplasm]

Pyrimidine catabolism
1. DUTP Diphosphatase, EC 3.6.1.-, 3.6.1.23, 3.6.1.9
   dUTP + H2O -> dUMP + H+ + Diphosphate  (cytoplasm)
   Genes: Helicobacter_pylori_26695_1MET__.RAST.CDS.902
2. 5-Nucleotidase (dUMP), EC 3.1.3.5, 3.1.3.89
   dUMP + H2O -> Deoxyuridine + phosphate  (cytoplasm)
   Genes: Helicobacter_pylori_26695_1MET__.RAST.CDS.972

Nucleotide sugar metabolism
1. Glucose-1-Phosphate Thymidylyltransferase, EC 2.7.7.24
   dTTP + D-Glucose 1-phosphate + H+ -> dTDP-glucose(2-) + Diphosphate  (cytoplasm)
2. DTDPglucose 4, 6-Dehydratase, EC 4.2.1.46
   dTDP-glucose(2-) -> dTDP-4-dehydro-6-deoxy-alpha-D-glucose(2-) + H2O  (cytoplasm)

Galactose metabolism
1. UTP-Glucose-1-Phosphate Uridylyltransferase, EC 2.7.7.9
   D-Glucose 1-phosphate + H+ + UTP <-> Diphosphate + UDPglucose  (cytoplasm)
   Genes: Helicobacter_pylori_26695_1MET__.RAST.CDS.682
2. UDPglucose 4-Epimerase, EC 5.1.3.2
   UDPglucose <-> UDP-D-galactose(2-)  (cytoplasm)
   Genes: Helicobacter_pylori_26695_1MET__.RAST.CDS.374

tRNA Charging
1. glutamyl-tRNA reductase, EC 1.2.1.70
   L-Glutamyl-tRNA(Glu) + H+ + NADPH -> L-Glutamate 1-semialdehyde + NADP+ + tRNA (Glu)  (cytoplasm)
   Genes: Helicobacter_pylori_26695_1MET__.RAST.CDS.253
2. Glutamyl-tRNA synthetase, EC 6.1.1.17
   ATP + L-glutamate + tRNA (Glu) -> AMP + L-Glutamyl-tRNA(Glu) + Diphosphate  (cytoplasm)
   Genes: Helicobacter_pylori_26695_1MET__.RAST.CDS.501

Miscellaneous
1. Carboxylic Acid Dissociation, EC 4.2.1.1
   CO2 + H2O <-> H+ + Bicarbonate  (cytoplasm)
   Genes: Helicobacter_pylori_26695_1MET__.RAST.CDS.1245 or Helicobacter_pylori_26695_1MET__.RAST.CDS.4

Histidine metabolism
1. iad[c] amidohydrolase, EC 3.5.1.4
   H2O + Indole-3-acetamide -> indole-3-acetate + Ammonium  (cytoplasm)
   Genes: Helicobacter_pylori_26695_1MET__.RAST.CDS.322 or Helicobacter_pylori_26695_1MET__.RAST.CDS.307

Oxidative phosphorylation
1. Inorganic Diphosphatase, EC 3.6.1.1
   H2O + Diphosphate -> H+ + 2 phosphate  (cytoplasm)
   Genes: Helicobacter_pylori_26695_1MET__.RAST.CDS.656

Others
1. Peptide-methionine thioredoxin-disulfide S-oxidoreductase
   H2O + Peptide-L-methionine + Oxidized thioredoxin <-> Peptide-L-methionine (R)-S-oxide + Reduced thioredoxin  (cytoplasm)
   Genes: Helicobacter_pylori_26695_1MET__.RAST.CDS.237

Sulfur metabolism
1. Thioredoxin reductase (EC 1.8.1.9)
   H+ + NADPH + Oxidized thioredoxin <-> NADP+ + Reduced thioredoxin  (cytoplasm)
   Genes: Helicobacter_pylori_26695_1MET__.RAST.CDS.862